MapMan bin: RNA biosynthesis > RNA polymerase II-dependent transcription > transcription initiation > SNAP snRNA transcription factor complex > component SNAPC1
Species: Carpinus fangiana
Database: MapMan bin assignment (PLAZA 5.0)
Identifier: 15.3.3.7.1
Parent bin: RNA biosynthesis > RNA polymerase II-dependent transcription > transcription initiation > SNAP snRNA transcription factor complex

Genes assigned to this bin (1):
- Cfa008808
